Organism: Polyangium spumosum. Proteins placed by automatic annotation (unreviewed entries).

Member: cysteine desulfurase (EC 2.8.1.7). Genes: iscS (GF068_11830, A0A6N7PKM6)
  (sulfur carrier)-H + L-cysteine = (sulfur carrier)-SH + L-alanine [RHEA:43892]

Pathway: iron-sulfur cluster biosynthesis (cofactor biosynthesis) in Polyangium spumosum.
